Organism: Xylanibacter rarus. Proteins placed by automatic annotation (unreviewed entries).

Member: UDP-3-O-(3-hydroxymyristoyl)glucosamine N-acyltransferase (EC 2.3.1.191). Genes: lpxD (ACU52_07560, A0A8E1URS4)
  a UDP-3-O-[(3R)-3-hydroxyacyl]-alpha-D-glucosamine + a (3R)-hydroxyacyl-[ACP] = a UDP-2-N,3-O-bis[(3R)-3-hydroxyacyl]-alpha-D-glucosamine + holo-[ACP] + H(+) [RHEA:53836]

Pathway: LPS lipid A biosynthesis (bacterial outer membrane biogenesis) in Xylanibacter rarus.
